Organism: Eucalyptus grandis
Source: MapMan bin assignment (PLAZA 5.0)

Genes assigned to this bin (1):
- LOC104456459 (GPN-loop GTPase 3)

MapMan bin: RNA biosynthesis > RNA polymerase II-dependent transcription > RNA polymerase-II assembly and nuclear import > nuclear import factor (GPN3)
Identifier: 15.3.1.5
Parent bin: RNA biosynthesis > RNA polymerase II-dependent transcription > RNA polymerase-II assembly and nuclear import
